Organism: Brenthis ino. Proteins placed by automatic annotation (unreviewed entries).

Sub-pathway: 5-aminolevulinate from glycine
Step 1 of 1: 5-aminolevulinate synthase (EC 2.3.1.37). Genes: BINO364_LOCUS10973 (A0A8J9YG58)
  succinyl-CoA + glycine + H(+) = 5-aminolevulinate + CO2 + CoA [RHEA:12921]

Sub-pathway: coproporphyrinogen-III from 5-aminolevulinate
Step 1 of 4: porphobilinogen synthase (EC 4.2.1.24). Genes: BINO364_LOCUS8171 (A0A8J9UL58)
  2 5-aminolevulinate = porphobilinogen + 2 H2O + H(+) [RHEA:24064]
Step 3 of 4: uroporphyrinogen-III synthase (EC 4.2.1.75). Genes: BINO364_LOCUS233 (A0A8J9V015)
  hydroxymethylbilane = uroporphyrinogen III + H2O [RHEA:18965]
Step 4 of 4: uroporphyrinogen decarboxylase (EC 4.1.1.37). Genes: BINO364_LOCUS7792 (A0A8J9UKR0)
  uroporphyrinogen III + 4 H(+) = coproporphyrinogen III + 4 CO2 [RHEA:19865]

Sub-pathway: protoporphyrin-IX from protoporphyrinogen-IX
Step 1 of 1: protoporphyrinogen oxidase (EC 1.3.3.4). Genes: BINO364_LOCUS14277 (A0A8J9YIJ8)
  protoporphyrinogen IX + 3 O2 = protoporphyrin IX + 3 H2O2 [RHEA:25576]

Not placed at a step:
Other members. Genes: BINO364_LOCUS6524 (A0A8J9UHD2), BINO364_LOCUS4981 (A0A8J9Y4H5)

Pathway: protoporphyrin-IX biosynthesis (porphyrin-containing compound metabolism) in Brenthis ino.
